# SYTL1
Organism: Homo sapiens
Evidence: text mining, prediction, high-throughput screens or automatic expansion of pathway diagrams; not curated as such by hand
Identifier: Q8IYJ3
Protein name: Synaptotagmin-like protein 1

Text-mined or predicted regulation:
1. NFKB1 complex induces transcription of SYTL1 [ExTRI; PMID 12137562]
2. NFKB1+NFKB2 complex induces transcription of SYTL1 [ExTRI; PMID 12137562]
3. NFKB1+REL complex induces transcription of SYTL1 [ExTRI; PMID 12137562]
4. NFKB1+RELA complex induces transcription of SYTL1 [ExTRI; PMID 12137562]
5. NFKB1+RELB complex induces transcription of SYTL1 [ExTRI; PMID 12137562]
6. NFKB2 complex induces transcription of SYTL1 [ExTRI; PMID 12137562]
7. NFKB2+REL complex induces transcription of SYTL1 [ExTRI; PMID 12137562]
8. NFKB2+RELA complex induces transcription of SYTL1 [ExTRI; PMID 12137562]
9. NFKB2+RELB complex induces transcription of SYTL1 [ExTRI; PMID 12137562]
10. REL complex induces transcription of SYTL1 [ExTRI; PMID 12137562]
11. RELA complex induces transcription of SYTL1 [ExTRI; PMID 12137562]
12. RELA+RELB complex induces transcription of SYTL1 [ExTRI; PMID 12137562]
13. RELB complex induces transcription of SYTL1 [ExTRI; PMID 12137562]
14. REL+RELA complex induces transcription of SYTL1 [ExTRI; PMID 12137562]
15. REL+RELB complex induces transcription of SYTL1 [ExTRI; PMID 12137562]
16. Transcription factors without a cited paper, each regulates transcription of SYTL1: CEBPA, TFAP2C [ARACNe-GTEx, PAZAR, DoRothEA confidence D]; CTCF, ETS1, FOS, FOXP1, ZNF263 [PAZAR, DoRothEA confidence D]; EGR1 [PAZAR, ReMap, DoRothEA confidence B]; HMGN3, NEUROD1, PRDM14, SOX9, THAP1, ZBTB7A, ZHX2 [ReMap, DoRothEA confidence D]; RARA [JASPAR, ReMap, DoRothEA confidence C]